Path2Models BMID000000141357: Lysine biosynthesis
Organism: Methylovorus sp. (strain MP688)
15 reactions and 23 genes.
The model assigns no subsystems; reactions are grouped by the KEGG pathway of their KEGG reaction, so a group may be only a fragment of its pathway. Arrows are two-way because the pipeline did not curate directions.

reaction | equation | compartment | EC | gene rule | PMID
ATP:L-aspartate 4-phosphotransferase | ATP + L-aspartate(1-) <-> 4-phosphonato-L-aspartic acid(2-) + ADP | intracellular | 2.7.2.4 | MPQ_2142 or MetaCyc_GHJT_1553_MONOMER or MetaCyc_GHJT_2142_MONOMER | -
L-Aspartate-4-semialdehyde:NADP+ oxidoreductase (phosphorylating) | H(+) + 4-phosphonato-L-aspartic acid(2-) + NADPH <-> L-aspartate 4-semialdehyde + NADP(+) + phosphate | intracellular | 1.2.1.11 | MPQ_1615 or MetaCyc_GHJT_1615_MONOMER | -
L-Homoserine:NAD+ oxidoreductase | H(+) + NADH(2-) + L-aspartate 4-semialdehyde <-> L-homoserine zwitterion + NAD(+) | intracellular | 1.1.1.3 | MPQ_0912 | -
L-homoserine:NADP+ oxidoreductase | H(+) + L-aspartate 4-semialdehyde + NADPH <-> L-homoserine zwitterion + NADP(+) | intracellular | 1.1.1.3 | MPQ_0912 or MetaCyc_GHJT_912_MONOMER | -
2,3,4,5-Tetrahydrodipicolinate:NADP+ oxidoreductase | H(+) + NADPH + (S)-2,3-dihydrodipicolinate <-> (S)-2,3,4,5-tetrahydrodipicolinate(2-) + NADP(+) | intracellular | 1.3.1.26 | MPQ_1890 | -
2,3,4,5-Tetrahydrodipicolinate:NAD+ oxidoreductase | H(+) + NADH(2-) + (S)-2,3-dihydrodipicolinate <-> (S)-2,3,4,5-tetrahydrodipicolinate(2-) + NAD(+) | intracellular | 1.3.1.26 | MPQ_1890 | -
Succinyl-CoA:2,3,4,5-tetrahydropyridine-2,6-dicarboxylate N-succinyltransferase | H2O + (S)-2,3,4,5-tetrahydrodipicolinate(2-) + succinyl-CoA(5-) <-> CoA + L-2-succinylamino-6-oxoheptanedioate(3-) | intracellular | 2.3.1.117 | MPQ_0971 | -
N-Succinyl-L-2,6-diaminoheptanedioate:2-oxoglutarate amino-transferase | L-2-succinylamino-6-oxoheptanedioate(3-) + L-glutamate <-> N-(3-carboxylatopropionyl)-LL-2,6-diaminopimelate(2-) + 2-oxoglutarate | intracellular | 2.6.1.17 | MPQ_1368 or MetaCyc_GHJT_1626_MONOMER | -
N-Succinyl-LL-2,6-diaminoheptanedioate amidohydrolase | succinate(2-) + (2S,6S)-2,6-diaminopimelic acid dizwitterion <-> N-(3-carboxylatopropionyl)-LL-2,6-diaminopimelate(2-) + H2O | intracellular | 3.5.1.18 | MPQ_0969 or MetaCyc_GHJT_969_MONOMER | -
R04336 | H(+) + H2O + (S)-2,3,4,5-tetrahydrodipicolinate(2-) <-> (S)-2-amino-6-oxopimelate | intracellular | 3.5.99.- | - | -
L-aspartate-4-semialdehyde hydro-lyase [adding pyruvate and cyclizing; (2S,4S)-4-hydroxy-2,3,4,5-tetrahydrodipicolinate-forming] | pyruvate + L-aspartate 4-semialdehyde <-> H(+) + H2O + (4S)-4-hydroxy-2,3,4,5-tetrahydro-(2S)-dipicolinate | intracellular | 4.3.3.-, 4.3.3.7 | MPQ_1414 or MPQ_1802 or MetaCyc_GHJT_1414_MONOMER or MetaCyc_GHJT_1802_MONOMER | -
LL-2,6-Diaminoheptanedioate 2-epimerase | (2S,6S)-2,6-diaminopimelic acid dizwitterion <-> meso-2,6-diaminopimelic acid dizwitterion | intracellular | 5.1.1.7 | MPQ_0185 or MetaCyc_GHJT_185_MONOMER | -
meso-2,6-diaminoheptanedioate carboxy-lyase (L-lysine-forming) | H(+) + meso-2,6-diaminopimelic acid dizwitterion <-> CO(2) + L-lysinium(1+) | intracellular | 4.1.1.20 | MPQ_2538 or MetaCyc_GHJT_2538_MONOMER | -
UDP-N-acetylmuramoyl-L-alanyl-D-glutamate:(L)-meso-2,6-diaminoheptanedioate gamma-ligase (ADP-forming) | H(+) + UDP-N-acetylmuramoyl-L-alanyl-D-gamma-glutamyl-meso-2,6-diaminoheptanedioate(4-) + ADP + phosphate <-> ATP + meso-2,6-diaminopimelic acid dizwitterion + UDP-N-acetylmuramoyl-L-alanyl-D-glutamate(4-) | intracellular | 6.3.2.13 | MPQ_0476 or MetaCyc_GHJT_476_MONOMER | -
UDP-N-acetylmuramoyl-L-alanyl-D-glutamyl-meso-2,6-diaminoheptanedioate:D-alanyl-D-alanine ligase(ADP-forming) | H(+) + UDP-N-acetylmuramoyl-L-alanyl-D-glutamyl-6-carboxy-L-lysyl-D-alanyl-D-alanine + ADP + phosphate <-> UDP-N-acetylmuramoyl-L-alanyl-D-gamma-glutamyl-meso-2,6-diaminoheptanedioate(4-) + ATP + D-alanyl-D-alanine | intracellular | 6.3.2.10, 6.3.2.15 | MetaCyc_GHJT_476_MONOMER | -

Genes: MPQ_2142, MetaCyc_GHJT_1553_MONOMER, MetaCyc_GHJT_2142_MONOMER, MPQ_1615, MetaCyc_GHJT_1615_MONOMER, MPQ_0912, MetaCyc_GHJT_912_MONOMER, MPQ_1414, MPQ_1802, MetaCyc_GHJT_1414_MONOMER, MetaCyc_GHJT_1802_MONOMER, MPQ_1890, MPQ_0971, MPQ_1368, MetaCyc_GHJT_1626_MONOMER, MPQ_0969, MetaCyc_GHJT_969_MONOMER, MPQ_0185, MetaCyc_GHJT_185_MONOMER, MPQ_2538, MetaCyc_GHJT_2538_MONOMER, MPQ_0476, MetaCyc_GHJT_476_MONOMER